A KEGG organism pathway
Organism: Secundilactobacillus paracollinoides (Prokaryotes > Bacteria > Bacilli > Secundilactobacillus)
Derived from the reference map by orthology, which does not show that the pathway is active here.

Genes:
* AYR62_09895: amino acid ABC transporter substrate-binding protein [K02424]
* AYR62_05805: RNA polymerase subunit sigma [K03086]

Name of this pathway: Flagellar assembly - Secundilactobacillus paracollinoides
KEGG pathway lpd02040
Class: Cellular Processes > Cell motility
